L-arginine biosynthesis in Sphingobium chlorophenolicum L-1

Class: Amino-acid biosynthesis. Proteins placed by automatic annotation (unreviewed entries).

Sub-pathway: N(2)-acetyl-L-ornithine from L-glutamate
Step 1 of 4: amino-acid N-acetyltransferase (EC 2.3.1.1); glutamate N-acetyltransferase (EC 2.3.1.35). Genes: argJ (Sphch_0724, F6EZE3)
  L-glutamate + acetyl-CoA = N-acetyl-L-glutamate + CoA + H(+) [RHEA:24292]
  N(2)-acetyl-L-ornithine + L-glutamate = N-acetyl-L-glutamate + L-ornithine [RHEA:15349]
Step 2 of 4: acetylglutamate kinase (EC 2.7.2.8). Genes: argB (Sphch_2825, F6ET85)
  N-acetyl-L-glutamate + ATP = N-acetyl-L-glutamyl 5-phosphate + ADP [RHEA:14629]
Step 3 of 4: N-acetyl-gamma-glutamyl-phosphate reductase (EC 1.2.1.38). Genes: argC (Sphch_0236, F6EV12)
  N-acetyl-L-glutamate 5-semialdehyde + phosphate + NADP(+) = N-acetyl-L-glutamyl 5-phosphate + NADPH + H(+) [RHEA:21588]
Step 4 of 4: acetylornithine transaminase (EC 2.6.1.11). Genes: argD (Sphch_2662, F6F083)
  N(2)-acetyl-L-ornithine + 2-oxoglutarate = N-acetyl-L-glutamate 5-semialdehyde + L-glutamate [RHEA:18049]

Sub-pathway: carbamoyl phosphate from bicarbonate
Step 1 of 1: carbamoyl-phosphate synthase (glutamine-hydrolyzing) (EC 6.3.5.5). Genes: carA (Sphch_0540, F6EXI8)
  hydrogencarbonate + L-glutamine + 2 ATP + H2O = carbamoyl phosphate + L-glutamate + 2 ADP + phosphate + 2 H(+) [RHEA:18633]
  L-glutamine + H2O = L-glutamate + NH4(+) [RHEA:15889]
Step 1 of 1: carbamoyl-phosphate synthase (glutamine-hydrolyzing) (EC 6.3.5.5); carbamoyl-phosphate synthase (ammonia) (EC 6.3.4.16). Genes: carB (Sphch_0543, F6EXJ1)
  hydrogencarbonate + L-glutamine + 2 ATP + H2O = carbamoyl phosphate + L-glutamate + 2 ADP + phosphate + 2 H(+) [RHEA:18633]
  hydrogencarbonate + NH4(+) + 2 ATP = carbamoyl phosphate + 2 ADP + phosphate + 2 H(+) [RHEA:18029]

Sub-pathway: L-arginine from L-ornithine and carbamoyl phosphate
Step 2 of 3: argininosuccinate synthase (EC 6.3.4.5). Genes: argG (Sphch_2601, F6EZR2)
  L-citrulline + L-aspartate + ATP = 2-(N(omega)-L-arginino)succinate + AMP + diphosphate + H(+) [RHEA:10932]
Step 3 of 3: argininosuccinate lyase (EC 4.3.2.1). Genes: argH (Sphch_1733, F6F0I3)
  2-(N(omega)-L-arginino)succinate = fumarate + L-arginine [RHEA:24020]
